# Predicted complex ACE-CR2-EFCAB14-FCN2 and others
Organism: Homo sapiens
Complex Portal accession: CPX-24333

Components:
EFCAB14 (EF-hand calcium-binding domain-containing protein 14, UniProt O75071)
ITGA5 (Integrin alpha-5, UniProt P08648)
LGALS1 (Galectin-1, UniProt P09382)
ACE (Angiotensin-converting enzyme, UniProt P12821)
CR2 (Complement receptor type 2, UniProt P20023)
TGM2 (Protein-glutamine gamma-glutamyltransferase 2, UniProt P21980)
PTPRG (Receptor-type tyrosine-protein phosphatase gamma, UniProt P23470)
ITGA1 (Integrin alpha-1, UniProt P56199)
JAG1 (Protein jagged-1, UniProt P78504)
MERTK (Tyrosine-protein kinase Mer, UniProt Q12866)
NECTIN1 (Nectin-1, UniProt Q15223)
FCN2 (Ficolin-2, UniProt Q15485)
NUDT18 (8-oxo-dGDP phosphatase NUDT18, UniProt Q6ZVK8)
SDK1 (Protein sidekick-1, UniProt Q7Z5N4)
GRAMD2A (GRAM domain-containing protein 2A, UniProt Q8IUY3)
MEGF9 (Multiple epidermal growth factor-like domains protein 9, UniProt Q9H1U4)
PLA2G2E (Group IIE secretory phospholipase A2, UniProt Q9NZK7)
NAGPA (N-acetylglucosamine-1-phosphodiester alpha-N-acetylglucosaminidase, UniProt Q9UK23)
HEG1 (Protein HEG homolog 1, UniProt Q9ULI3)

hu.MAP: huMAP3_14792.1
Evidence: machine learning method evidence used in automatic assertion (ECO:0008004)